Fatty acid biosynthesis in Micromonospora yangpuensis

Class: Lipid metabolism. Proteins placed by automatic annotation (unreviewed entries).

Member: beta-ketoacyl-[acyl-carrier-protein] synthase III (EC 2.3.1.180). Genes: fabH (GA0070617_2147, A0A1C6UFK9), fabH (GA0070617_2685, A0A1C6UKC6), fabH (GA0070617_3015, A0A1C6UNP0), fabH (GA0070617_3815, A0A1C6UWK1), fabH (GA0070617_4365, A0A1C6V2C4)
  malonyl-[ACP] + acetyl-CoA + H(+) = 3-oxobutanoyl-[ACP] + CO2 + CoA [RHEA:12080]
Member: beta-ketoacyl-[acyl-carrier-protein] synthase I (EC 2.3.1.41); beta-ketoacyl-[acyl-carrier-protein] synthase II (EC 2.3.1.179). Genes: GA0070617_4367 (A0A1C6V260)
  a fatty acyl-[ACP] + malonyl-[ACP] + H(+) = a 3-oxoacyl-[ACP] + holo-[ACP] + CO2 [RHEA:22836]
  (9Z)-hexadecenoyl-[ACP] + malonyl-[ACP] + H(+) = 3-oxo-(11Z)-octadecenoyl-[ACP] + holo-[ACP] + CO2 [RHEA:55040]
Other members. Genes: acpP (GA0070617_3016, A0A1C6UNP7), GA0070617_3283 (A0A1C6URA9), acpP (GA0070617_4366, A0A1C6V3B1)
